Carbohydrate-active enzymes of one genome, by CAZy family (locus or protein name [GenBank protein]).
Glycoside Hydrolases (GH) in 39 proteins; GlycosylTransferases (GT) in 40 proteins; Polysaccharide Lyases (PL) in 3 proteins; Carbohydrate Esterases (CE) in 8 proteins; Auxiliary Activitys (AA) in 1 proteins; Carbohydrate-Binding Modules (CBM) in 20 proteins

GH1
  KHU1_1019 (LacG) [AJK64985.1]
  KHU1_3325 [AJK67267.1]
  KHU1_1743 [AJK65698.1]
  KHU1_0146 [AJK64116.1]
GH3
  KHU1_0014 [AJK63984.1]
GH4
  KHU1_3310 (LicH) [AJK67252.1]
  KHU1_2505 (MelA) [AJK66448.1]
  KHU1_0586 [AJK64555.1]
GH5+CBM3
  KHU1_1621 [AJK65578.1]
GH11
  KHU1_3122 [AJK67064.1]
GH13
  KHU1_0098 [AJK64068.1]
  KHU1_2587 [AJK66530.1]
  KHU1_0550 [AJK64519.1]
GH13+CBM26
  KHU1_0116 [AJK64086.1]
GH16
  KHU1_3354 [AJK67296.1]
GH18
  KHU1_1179 [AJK65143.1]
GH23
  KHU1_0899 [AJK64866.1]
  KHU1_1695 [AJK65650.1]
GH26
  KHU1_3328 [AJK67270.1]
GH30
  KHU1_1742 [AJK65697.1]
  KHU1_1625 (XynC) [AJK65582.1]
GH32
  KHU1_3266 (SacA) [AJK67208.1]
  KHU1_2926 [AJK66868.1]
  KHU1_3501 (SacC) [AJK67442.1]
GH43
  KHU1_3378 [AJK67319.1]
  KHU1_2370 (AbnA) [AJK66313.1]
GH43+CBM6
  KHU1_1626 (XynD) [AJK65583.1]
GH43+CBM91
  KHU1_1554 (XynB) [AJK65512.1]
GH46
  KHU1_2730 [AJK66673.1]
GH51
  KHU1_2361 (AbfA) [AJK66304.1]
  KHU1_2340 [AJK66283.1]
GH53
  KHU1_1013 [AJK64979.1]
GH68
  KHU1_3500 (SacB) [AJK67441.1]
GH73
  KHU1_2571 [AJK66514.1]
  KHU1_3041 [AJK66983.1]
GH126
  KHU1_0234 [AJK64204.1]
GH171
  KHU1_0013 [AJK63983.1]
GT1
  KHU1_1033 [AJK64999.1]
  KHU1_0371 [AJK64340.1]
  KHU1_1724 [AJK65679.1]
GT2
  KHU1_2908 [AJK66850.1]
  KHU1_3021 (TuaG) [AJK66963.1]
  KHU1_3254 (SpsA) [AJK67196.1]
  KHU1_3260 [AJK67202.1]
  KHU1_0516 [AJK64485.1]
  KHU1_2905 [AJK66847.1]
  KHU1_3046 [AJK66988.1]
  KHU1_1122 [AJK65088.1]
  KHU1_1096 [AJK65062.1]
  KHU1_0237 [AJK64207.1]
  KHU1_0509 [AJK64478.1]
  KHU1_0617 [AJK64586.1]
  KHU1_3037 [AJK66979.1]
  KHU1_2903 [AJK66845.1]
GT4
  KHU1_3485 [AJK67426.1]
  KHU1_2909 [AJK66851.1]
  KHU1_3488 [AJK67429.1]
  KHU1_2907 [AJK66849.1]
  KHU1_3020 [AJK66962.1]
  KHU1_1846 [AJK65797.1]
  KHU1_3025 (TuaC) [AJK66967.1]
GT8
  KHU1_3302 [AJK67244.1]
GT26
  KHU1_3039 (TagA) [AJK66981.1]
GT28
  KHU1_1326 [AJK65290.1]
  KHU1_1793 [AJK65746.1]
GT51
  KHU1_2612 (PbpD) [AJK66555.1]
  KHU1_0772 [AJK64739.1]
  KHU1_1833 (PonA) [AJK65785.1]
  KHU1_3207 [AJK67149.1]
GT119
  KHU1_3275 (RodA) [AJK67217.1]
  KHU1_1325 (SpovE) [AJK65289.1]
  KHU1_3113 [AJK67055.1]
  KHU1_1288 (FtsW) [AJK65252.1]
GT122
  KHU1_2906 [AJK66848.1]
GTnc
  KHU1_0510 [AJK64479.1]
  KHU1_3248 (SpsG) [AJK67190.1]
  KHU1_0508 [AJK64477.1]
PL1
  KHU1_0526 [AJK64495.1]
  KHU1_3367 (PelB) [AJK67309.1]
PL9
  KHU1_2990 [AJK66932.1]
CE4
  KHU1_0571 [AJK64540.1]
  KHU1_0724 [AJK64691.1]
  KHU1_1471 [AJK65432.1]
  KHU1_2184 (fragment) [AJK66131.1]
  KHU1_3704 (PdaB) [AJK67645.1]
CE7
  KHU1_0129 [AJK64099.1]
CE9
  KHU1_2964 (NagA) [AJK66906.1]
CE14
  KHU1_1847 [AJK65798.1]
AA10
  KHU1_1572 [AJK65529.1]
CBM50
  KHU1_1075 [AJK65041.1]
  KHU1_1204 [AJK65168.1]
  KHU1_1088 [AJK65054.1]
  KHU1_1901 [AJK65850.1]
  KHU1_0980 [AJK64947.1]
  KHU1_2274 (SafA) [AJK66219.1]
  KHU1_2302 (SpoviD) [AJK66246.1]
  KHU1_1050 [AJK65016.1]
  KHU1_1178 [AJK65142.1]
  KHU1_1177 [AJK65141.1]
CBM50+CBM50
  KHU1_1701 [AJK65656.1]
  KHU1_0702 [AJK64670.1]
CBM50+CBM50+CBM50+CBM50
  KHU1_1723 [AJK65678.1]
CBM50+CBM50+CBM50+CBM50+CBM50
  KHU1_0697 [AJK64666.1]
CBM50+CBM50+GH18
  KHU1_3562 [AJK67503.1]
  KHU1_1133 [AJK65099.1]

The entry described above is Bacillus amyloliquefaciens KHG19.